Regulon: LOC106325025 targets
Species: Brassica oleracea
Database: PlantRegMap

Genes with the motif in their promoter (446):
LOC106292228, LOC106292238, LOC106292266, LOC106292275, LOC106292333, LOC106292496, LOC106292581, LOC106292586, LOC106292625, LOC106292931, LOC106293330, LOC106293643, LOC106293750, LOC106293831, LOC106294138, LOC106294139, LOC106294143, LOC106294184, LOC106294308, LOC106294438, LOC106295194, LOC106295211, LOC106295258, LOC106295350, LOC106295376,
LOC106295378, LOC106295449, LOC106295474, LOC106295532, LOC106295575, LOC106295576, LOC106295682, LOC106295684, LOC106295769, LOC106295793, LOC106295841, LOC106295850, LOC106295941, LOC106296113, LOC106296209, LOC106296230, LOC106296262, LOC106296298, LOC106296453, LOC106296486, LOC106296510, LOC106296679, LOC106296869, LOC106296872, LOC106297262,
LOC106297416, LOC106297417, LOC106297435, LOC106297445, LOC106297696, LOC106297805, LOC106297807, LOC106297960, LOC106297972, LOC106298222, LOC106298248, LOC106298252, LOC106298392, LOC106298422, LOC106298444, LOC106298671, LOC106298699, LOC106298744, LOC106298892, LOC106299020, LOC106299139, LOC106299247, LOC106299602, LOC106299823, LOC106300184,
LOC106300189, LOC106300375, LOC106300469, LOC106300664, LOC106300773, LOC106301258, LOC106301312, LOC106301646, LOC106301706, LOC106301843, LOC106301985, LOC106302034, LOC106302091, LOC106302179, LOC106302299, LOC106302359, LOC106302694, LOC106302837, LOC106302859, LOC106302890, LOC106303163, LOC106303168, LOC106303296, LOC106303363, LOC106303376,
LOC106303434, LOC106303589, LOC106303779, LOC106303881, LOC106304060, LOC106304062, LOC106304134, LOC106304369, LOC106304487, LOC106304632, LOC106304647, LOC106304680, LOC106304860, LOC106304886, LOC106304907, LOC106304933, LOC106304967, LOC106305103, LOC106305175, LOC106305196, LOC106305314, LOC106305605, LOC106305692, LOC106305785, LOC106305865,
LOC106306084, LOC106306126, LOC106306140, LOC106306270, LOC106306335, LOC106306551, LOC106306666, LOC106306908, LOC106307043, LOC106307069, LOC106307186, LOC106307308, LOC106307323, LOC106307328, LOC106307451, LOC106307674, LOC106308121, LOC106308182, LOC106308325, LOC106308489, LOC106308497, LOC106308735, LOC106308802, LOC106308884, LOC106309068,
LOC106309071, LOC106309375, LOC106309552, LOC106309648, LOC106309862, LOC106309884, LOC106310060, LOC106310167, LOC106310231, LOC106310242, LOC106310286, LOC106310418, LOC106310428, LOC106310464, LOC106310508, LOC106310610, LOC106310933, LOC106310976, LOC106311305, LOC106311504, LOC106311555, LOC106311687, LOC106311751, LOC106311949, LOC106312081,
LOC106312086, LOC106312407, LOC106312426, LOC106312703, LOC106312889, LOC106312909, LOC106313102, LOC106313117, LOC106313158, LOC106313356, LOC106313396, LOC106313715, LOC106314265, LOC106314349, LOC106314358, LOC106314645, LOC106314759, LOC106314778, LOC106315037, LOC106315344, LOC106315510, LOC106315586, LOC106315640, LOC106315684, LOC106315798,
LOC106315828, LOC106315842, LOC106315857, LOC106315990, LOC106316087, LOC106316128, LOC106316167, LOC106316170, LOC106316228, LOC106316323, LOC106316592, LOC106316731, LOC106316832, LOC106316843, LOC106317115, LOC106317153, LOC106317390, LOC106317446, LOC106317693, LOC106317697, LOC106317814, LOC106317933, LOC106318033, LOC106318271, LOC106318301,
LOC106318386, LOC106318418, LOC106318626, LOC106318647, LOC106318707, LOC106318809, LOC106319077, LOC106319236, LOC106319295, LOC106319950, LOC106319984, LOC106320030, LOC106320068, LOC106320210, LOC106320637, LOC106320663, LOC106321060, LOC106321255, LOC106321543, LOC106321545, LOC106321675, LOC106321745, LOC106321767, LOC106322466, LOC106322472,
LOC106322648, LOC106322708, LOC106322799, LOC106322810, LOC106322912, LOC106322927, LOC106322994, LOC106323093, LOC106323202, LOC106323287, LOC106323291, LOC106323564, LOC106323627, LOC106323890, LOC106324314, LOC106324345, LOC106324360, LOC106325168, LOC106325594, LOC106325656, LOC106325674, LOC106325984, LOC106326046, LOC106326078, LOC106326431,
LOC106326477, LOC106326591, LOC106326609, LOC106326832, LOC106326914, LOC106326919, LOC106327184, LOC106327235, LOC106327263, LOC106327541, LOC106327590, LOC106327646, LOC106327708, LOC106327714, LOC106327785, LOC106327962, LOC106327975, LOC106327978, LOC106328375, LOC106328391, LOC106328711, LOC106328735, LOC106328779, LOC106328828, LOC106328841,
LOC106328864, LOC106329214, LOC106329395, LOC106329480, LOC106329643, LOC106329736, LOC106329756, LOC106329934, LOC106330048, LOC106330258, LOC106330509, LOC106330728, LOC106330921, LOC106330939, LOC106330965, LOC106330999, LOC106331017, LOC106331027, LOC106331029, LOC106331072, LOC106331138, LOC106331341, LOC106331366, LOC106331400, LOC106331426,
LOC106331507, LOC106331517, LOC106331597, LOC106331825, LOC106332217, LOC106332450, LOC106332461, LOC106332497, LOC106332510, LOC106332519, LOC106332591, LOC106332670, LOC106332700, LOC106332764, LOC106332863, LOC106333092, LOC106333364, LOC106333459, LOC106333527, LOC106333560, LOC106333594, LOC106333727, LOC106333903, LOC106334479, LOC106334505,
LOC106334556, LOC106334586, LOC106334801, LOC106334995, LOC106335129, LOC106335173, LOC106335203, LOC106335251, LOC106335291, LOC106335460, LOC106335817, LOC106335951, LOC106336218, LOC106336308, LOC106336385, LOC106336448, LOC106336600, LOC106336759, LOC106336829, LOC106336898, LOC106336998, LOC106337147, LOC106337175, LOC106337256, LOC106337353,
LOC106337371, LOC106337378, LOC106338007, LOC106338244, LOC106338478, LOC106338613, LOC106338871, LOC106338884, LOC106338974, LOC106339014, LOC106339052, LOC106339151, LOC106339205, LOC106339255, LOC106339398, LOC106339701, LOC106339780, LOC106339847, LOC106340290, LOC106340665, LOC106340837, LOC106341069, LOC106341081, LOC106341209, LOC106341339,
LOC106341425, LOC106341509, LOC106341566, LOC106341780, LOC106341789, LOC106341862, LOC106341897, LOC106341970, LOC106342016, LOC106342218, LOC106342264, LOC106342292, LOC106342629, LOC106342761, LOC106342835, LOC106343153, LOC106343179, LOC106343263, LOC106343338, LOC106343467, LOC106343503, LOC106343522, LOC106343535, LOC106343607, LOC106343631,
LOC106343760, LOC106343815, LOC106343933, LOC106343985, LOC106344032, LOC106344105, LOC106344145, LOC106344207, LOC106344240, LOC106344241, LOC106344486, LOC106344517, LOC106344580, LOC106344679, LOC106344728, LOC106344729, LOC106344921, LOC106344993, LOC106345076, TRNAM-CAU, TRNAS-CGA
